A KEGG organism pathway
Organism: Corynebacterium ihumii (Prokaryotes > Bacteria > Actinomycetota > Corynebacterium)
Genes are placed on KEGG's reference pathway by orthology. The organism may not use every step.

[Reaction sequence 1]
1) L-Glutamyl-tRNA(Glu) => (S)-4-Amino-5-oxopentanoate. L-Glutamyl-tRNA(Glu) + NADPH + H+ <=> (S)-4-Amino-5-oxopentanoate + tRNA(Glu) + NADP+ (R04109, EC 1.2.1.70). Catalysed by glutamyl-tRNA reductase: hemA (CIHUM_01390).
2) (S)-4-Amino-5-oxopentanoate => 5-Aminolevulinate. 5-Aminolevulinate <=> (S)-4-Amino-5-oxopentanoate (R02272, EC 5.4.3.8). Catalysed by glutamate-1-semialdehyde 2,1-aminomutase: hemL (CIHUM_01445).
3) 5-Aminolevulinate => Porphobilinogen. 2 5-Aminolevulinate <=> Porphobilinogen + 2 H2O (R00036, EC 4.2.1.24). Catalysed by porphobilinogen synthase: hemB (CIHUM_01405).
4) Porphobilinogen => Hydroxymethylbilane. 4 Porphobilinogen + H2O <=> Hydroxymethylbilane + 4 Ammonia (R00084, EC 2.5.1.61). Catalysed by hydroxymethylbilane synthase: hemC (CIHUM_01395).
5) Hydroxymethylbilane => Uroporphyrinogen III. Hydroxymethylbilane <=> Uroporphyrinogen III + H2O (R03165, EC 4.2.1.75). Catalysed by uroporphyrinogen III methyltransferase / synthase: nasF (CIHUM_01400).
6) Uroporphyrinogen III => Coproporphyrinogen III. Uroporphyrinogen III <=> Coproporphyrinogen III + 4 CO2 (R03197, EC 4.1.1.37). Catalysed by uroporphyrinogen decarboxylase: hemE (CIHUM_01425).
7) Coproporphyrinogen III => Coproporphyrin III. Coproporphyrinogen III + 3 Oxygen <=> Coproporphyrin III + 3 Hydrogen peroxide (R04178, EC 1.3.3.15). Catalysed by protoporphyrinogen/coproporphyrinogen III oxidase: hemY (CIHUM_01430).
8) Coproporphyrin III => Fe-coproporphyrin III. Fe-coproporphyrin III + 2 H+ <=> Coproporphyrin III + Fe2+ (R11329, EC 4.99.1.9). Catalysed by protoporphyrin/coproporphyrin ferrochelatase: hemH (CIHUM_05850).
9) Fe-coproporphyrin III => Heme. Fe-coproporphyrin III + 2 Hydrogen peroxide <=> Heme + 2 CO2 + 4 H2O (R11522, EC 1.3.98.5). Catalysed by hydrogen peroxide-dependent heme synthase: CIHUM_06460.

[Reaction sequence 2 (genes listed for only part of it)]
1) L-Glutamate => L-Glutamyl-tRNA(Glu). tRNA(Glu) + L-Glutamate + ATP <=> L-Glutamyl-tRNA(Glu) + Diphosphate + AMP (R05578, EC 6.1.1.17). Catalysed by glutamyl-tRNA synthetase: gltX1 (CIHUM_00560), gltX2 (CIHUM_05000).
2) L-Glutamyl-tRNA(Glu) => (S)-4-Amino-5-oxopentanoate. Reaction R04109 (hemA), as in step 1 of reaction sequence 1.
3) (S)-4-Amino-5-oxopentanoate => 5-Aminolevulinate. Reaction R02272 (hemL), as in step 2 of reaction sequence 1.
4) 5-Aminolevulinate => Porphobilinogen. Reaction R00036 (hemB), as in step 3 of reaction sequence 1.
5) Porphobilinogen => Hydroxymethylbilane. Reaction R00084 (hemC), as in step 4 of reaction sequence 1.
6) Hydroxymethylbilane => Uroporphyrinogen III. Reaction R03165 (nasF), as in step 5 of reaction sequence 1.
7) Uroporphyrinogen III => Coproporphyrinogen III. Reaction R03197 (hemE), as in step 6 of reaction sequence 1.
8) Coproporphyrinogen III => Protoporphyrinogen IX. Reaction R03220 or R06895. No gene is listed for this step.
9) Protoporphyrinogen IX => Protoporphyrin. Protoporphyrinogen IX + 3 Oxygen <=> Protoporphyrin + 3 Hydrogen peroxide (R03222, EC 1.3.3.4). Catalysed by protoporphyrinogen/coproporphyrinogen III oxidase: hemY.
10) Protoporphyrin => Heme. Protoporphyrin + Fe2+ <=> Heme + 2 H+ (R00310, EC 4.98.1.1). Catalysed by protoporphyrin/coproporphyrin ferrochelatase: hemH.

[Further reactions]
Uroporphyrinogen III => Precorrin 2. 2 S-Adenosyl-L-methionine + Uroporphyrinogen III <=> 2 S-Adenosyl-L-homocysteine + Precorrin 2 (R03194, EC 2.1.1.107). Catalysed by uroporphyrin-III C-methyltransferase: sumT (CIHUM_06925); uroporphyrinogen III methyltransferase / synthase: nasF.
Dimethylbenzimidazole => N1-(5-Phospho-alpha-D-ribosyl)-5,6-dimethylbenzimidazole. Nicotinate D-ribonucleotide + Dimethylbenzimidazole <=> Nicotinate + N1-(5-Phospho-alpha-D-ribosyl)-5,6-dimethylbenzimidazole + H+ (R04148, EC 2.4.2.21). Catalysed by nicotinate-nucleotide--dimethylbenzimidazole phosphoribosyltransferase: cobU (CIHUM_07605).
N1-(5-Phospho-alpha-D-ribosyl)-5,6-dimethylbenzimidazole => alpha-Ribazole. N1-(5-Phospho-alpha-D-ribosyl)-5,6-dimethylbenzimidazole + H2O <=> alpha-Ribazole + Orthophosphate (R04594, EC 3.1.3.73). Catalysed by ribonuclease H / adenosylcobalamin/alpha-ribazole phosphatase: pspB (CIHUM_07765).
Uroporphyrinogen I => Coproporphyrinogen I. Uroporphyrinogen I <=> Coproporphyrinogen I + 4 CO2 (R04972, EC 4.1.1.37). Catalysed by uroporphyrinogen decarboxylase: hemE.
Fe2+ => Fe3+. Oxygen + 4 Fe2+ + 4 H+ <=> 4 Fe3+ + 2 H2O (R00078, EC 1.16.3.1). Catalysed by multicopper oxidase: copA2 (CIHUM_03015).
Heme => Heme O. Heme + H2O + trans,trans-Farnesyl diphosphate <=> Heme O + Diphosphate (R07411, EC 2.5.1.141). Catalysed by heme o synthase: ctaB (CIHUM_05985).
Heme O => Heme A. Heme O + H2O + 2 Acceptor <=> Heme A + 2 Reduced acceptor (R07412, EC 1.17.99.9). Catalysed by heme a synthase: ctaA (CIHUM_05975).

This pathway is Porphyrin metabolism - Corynebacterium ihumii.
KEGG pathway cihu00860
Class: Metabolism > Metabolism of cofactors and vitamins

[Modules complete in this genome]
Heme biosynthesis, bacteria, glutamyl-tRNA => coproporphyrin III => heme (M00926)
